Organism: Actinidia chinensis
Source: MapMan bin assignment (PLAZA 5.0)

Genes assigned to this bin (14):
Actinidia00067, Actinidia01311, Actinidia03426, Actinidia06508, Actinidia06576, Actinidia15210, Actinidia19808, Actinidia20027, Actinidia21085, Actinidia21274, Actinidia22790, Actinidia24538, Actinidia32377, Actinidia33634

MapMan bin: Protein modification > phosphorylation > TKL protein kinase superfamily > receptor-like protein kinase (RLCK-VI)
Identifier: 18.4.1.36
Parent bin: Protein modification > phosphorylation > TKL protein kinase superfamily
